D-alanine biosynthesis in Lentilactobacillus otakiensis DSM 19908 = JCM 15040

Class: Amino-acid biosynthesis. Proteins placed by automatic annotation (unreviewed entries).

Sub-pathway: D-alanine from L-alanine
Step 1 of 1: alanine racemase (EC 5.1.1.1). Genes: LOT_2079 (S4NP11)
  L-alanine = D-alanine [RHEA:20249]
